Xanthomonas oryzae PXO340

Carbohydrate-active enzymes of this genome, by CAZy family (locus or protein name [GenBank protein]).
Taxonomy ID: 347
Lineage: cellular organisms; Bacteria; Pseudomonadati; Pseudomonadota; Gammaproteobacteria; Lysobacterales; Lysobacteraceae; Xanthomonas
Glycoside Hydrolases (GH) in 66 proteins; GlycosylTransferases (GT) in 40 proteins; Polysaccharide Lyases (PL) in 2 proteins; Carbohydrate Esterases (CE) in 6 proteins; Carbohydrate-Binding Modules (CBM) in 16 proteins

GH2
  LL924_10930 [WDN20915.1]
  LL924_21810 [WDN19169.1]
GH3
  LL924_11350 (NagZ) [WDN20975.1]
  LL924_13970 [WDN17992.1]
  LL924_22780 [WDN19302.1]
  LL924_10925 [WDN20914.1]
  LL924_13940 [WDN21186.1]
  LL924_01215 [WDN19524.1]
GH5
  LL924_03580 [WDN19850.1]
  LL924_03600 [WDN19852.1]
  LL924_03590 [WDN19851.1]
GH5+CBM2
  LL924_22230 [WDN19230.1]
GH5+CBM63
  LL924_22325 [WDN21274.1]
GH6
  LL924_22320 [WDN21273.1]
GH10
  LL924_01245 [WDN21043.1]
GH12
  LL924_07510 [WDN21111.1]
GH13
  LL924_03185 [WDN19801.1]
  LL924_03180 (TreS) [WDN19800.1]
  LL924_07630 [WDN20430.1]
  LL924_02635 (TreY) [WDN19724.1]
GH15
  LL924_10205 [WDN20806.1]
  LL924_04485 [WDN19973.1]
GH18
  LL924_10945 [WDN20917.1]
GH19
  LL924_19620 [WDN18836.1]
  LL924_19605 [WDN18834.1]
GH20
  LL924_10935 [WDN20916.1]
GH23
  LL924_15915 [WDN18287.1]
  LL924_06230 [WDN20239.1]
GH23+CBM50
  LL924_18530 [WDN18682.1]
  LL924_07285 [WDN20384.1]
GH28
  LL924_15580 [WDN18234.1]
GH29
  LL924_10950 [WDN20918.1]
GH29+CBMnc+CBM32
  LL924_11200 [WDN20952.1]
GH30
  LL924_20325 [WDN18952.1]
GH31
  LL924_16715 [WDN18407.1]
GH35
  LL924_10850 [WDN20901.1]
GH37
  LL924_22280 (TreA) [WDN19236.1]
GH43
  LL924_17805 [WDN18568.1]
  LL924_01275 [WDN19530.1]
GH43+CBM91
  LL924_01210 [WDN19523.1]
GH51
  LL924_08725 [WDN20593.1]
GH67
  LL924_01195 [WDN19520.1]
GH73
  LL924_15010 (FlgJ) [WDN18152.1]
GH77
  LL924_02640 (MalQ) [WDN21058.1]
GH84
  LL924_03245 [WDN19805.1]
GH92
  LL924_10860 [WDN20902.1]
GH94
  LL924_03835 [WDN19880.1]
GH98+CBM35
  LL924_21120 (fragment) [WDN21257.1]
GH103
  LL924_03630 [WDN19856.1]
  LL924_21965 (MltB) [WDN19190.1]
GH115
  LL924_03840 [WDN19881.1]
GH121
  LL924_17810 [WDN18569.1]
GH125
  LL924_10865 [WDN20903.1]
GH144
  LL924_12850 [WDN17836.1]
GH146
  LL924_17780 [WDN18566.1]
GH158
  LL924_21240 [WDN21259.1]
GH186
  LL924_03410 [WDN19831.1]
GHnc
  LL924_02710 [WDN19736.1]
  LL924_06555 (MltG) [WDN20287.1]
  LL924_21960 [WDN19189.1]
GT2
  LL924_21765 (PgaC) [WDN19162.1]
  LL924_17135 [WDN18477.1]
  LL924_06055 [WDN20210.1]
  LL924_06445 [WDN20270.1]
  LL924_04670 [WDN19999.1]
  LL924_05110 [WDN20060.1]
  LL924_05465 [WDN20114.1]
  LL924_04455 [WDN19968.1]
  LL924_11085 [WDN20939.1]
  LL924_22205 (MdoH) [WDN19227.1]
GT2+GT2
  LL924_15120 (fragment) [WDN18170.1]
GT2+GTnc
  LL924_10705 [WDN20880.1]
GT4
  LL924_06770 [WDN20323.1]
  LL924_17100 [WDN18470.1]
  LL924_17105 [WDN18471.1]
  LL924_20570 [WDN18992.1]
  LL924_18060 (GumH) [WDN18608.1]
  LL924_06045 [WDN20208.1]
GT5
  LL924_02655 (GlgA) [WDN19727.1]
GT9
  LL924_07390 [WDN20398.1]
GT19
  LL924_11860 (LpxB) [WDN17697.1]
GT20
  LL924_10200 (OtsA) [WDN20805.1]
GT25
  LL924_22600 [WDN19281.1]
GT26
  LL924_18035 [WDN18603.1]
GT28
  LL924_21315 (MurG) [WDN19097.1]
GT30
  LL924_06785 (WaaA) [WDN20326.1]
GT32
  LL924_14595 [WDN21190.1]
GT41
  LL924_20275 [WDN18944.1]
GT51
  LL924_10710 (MrcB) [WDN20881.1]
  LL924_07945 [WDN20478.1]
  LL924_11080 (MtgA) [WDN20938.1]
GT70
  LL924_18045 [WDN18605.1]
GT94
  LL924_18055 [WDN18607.1]
GT119
  LL924_22010 (RodA) [WDN19196.1]
  LL924_21320 (FtsW) [WDN19098.1]
GT121
  LL924_06775 [WDN20324.1]
  LL924_05105 [WDN20059.1]
GTnc
  LL924_06410 [WDN20265.1]
  LL924_21550 [WDN19138.1]
PL4
  LL924_07520 [WDN20416.1]
PL9
  LL924_13375 (fragment) [WDN17915.1]
CE4
  LL924_00910 (PuuE) [WDN19483.1]
CE4+GH153
  LL924_21760 (PgaB) [WDN19161.1]
CE8
  LL924_15570 [WDN18233.1]
CE9
  LL924_21775 (NagA) [WDN19164.1]
CE11
  LL924_21285 (LpxC) [WDN19091.1]
CE20
  LL924_01200 [WDN19521.1]
CBM48+GH13
  LL924_18875 (GlgX) [WDN18733.1]
  LL924_02625 (GlgX) [WDN19722.1]
  LL924_02650 [WDN19726.1]
  LL924_03175 (GlgB) [WDN19799.1]
  LL924_02645 (TreZ) [WDN19725.1]
CBM50
  LL924_05080 [WDN20054.1]
  LL924_16935 [WDN18442.1]
  LL924_21995 [WDN19194.1]